Gut microbiome atlas model msp_0799: Starch and sucrose metabolism
Organism: unclassified Bacteroides (metagenomic species pangenome msp_0799)
17 reactions.
The model file names no subsystems; reactions are grouped by the subsystem or pathway that their identifiers have in BiGG, VMH, KEGG or MetaCyc, so a group may be only a fragment of its pathway.

1. beta-D-Glucoside glucohydrolase, EC 3.2.1.21
   H2O + CELB => 2 beta-D-Glucose  (cytosol)

2. 1,4-beta-D-Glucan glucohydrolase, EC 3.2.1.74, 3.2.1.21
   H2O + CELB => 2 D-Glucose  (cytosol)

3. alpha,alpha-Trehalose:orthophosphate beta-D-glucosyltransferase, EC 2.4.1.64
   Phosphate + H+ + TRHL <=> D-Glucose + beta-D-Glucose 1-phosphate  (cytosol)

4. Amylomaltase (maltotriose), EC 2.4.1.25
   Maltose + Amylotriose <=> D-Glucose + Maltotetraose  (cytosol)

5. Amylomaltase (maltotetraose), EC 2.4.1.25
   Maltose + Maltotetraose <=> D-Glucose + Maltopentaose  (cytosol)

6. Amylomaltase (maltopentaose), EC 2.4.1.25
   Maltose + Maltopentaose <=> D-Glucose + Maltohexaose  (cytosol)

7. beta-D-Glucose 1-phosphate 1,6-phosphomutase, EC 5.4.2.6
   beta-D-Glucose 1-phosphate <=> beta-D-Glucose 6-phosphate  (cytosol)

8. alpha,alpha-Trehalose-6-phosphate phosphoglucohydrolase, EC 3.2.1.122, 3.2.1.93
   H2O + Trehalose 6-phosphate => D-Glucose + D-glucose-6-phosphate  (cytosol)

9. UDPglucuronate 4-epimerase, EC 5.1.3.6
   UDPglucuronate <=> UDPgalacturonate  (cytosol)

10. Protein-N(pai)-phosphohistidine:sugar N(pai)-phosphotransferase, EC 2.7.1.69
   H+ + Sucrose + Protein N-pros-phosphohistidine => 6-Phosphosucrose + Protein histidine  (cytosol)

11. Dextrin 6-alpha-D-glucanohydrolase, EC 3.2.1.33
   H2O + Starch => D-Glucose + Amylose  (cytosol)

12. 1,4-alpha-D-Glucan:orthophosphate alpha-D-glucosyltransferase, EC 2.4.1.1
   Phosphate + H+ + Starch <=> Glucose-1-phosphate + Amylose  (cytosol)

13. ATP:alpha-D-glucose-1-phosphate adenyltransferase, EC 2.7.7.27
   ATP + Glucose-1-phosphate <=> PPi + ADPglucose  (cytosol)

14. Cyclomaltodextrin dextrin-hydrolase (decyclizing), EC 3.2.1.54
   H2O + Cyclomaltodextrin => Maltodextrin  (cytosol)

15. D-Glucoside glucohydrolase, EC 3.2.1.21
   H2O + D-Glucoside => D-Glucose + ROH  (cytosol)

16. 1,4-alpha-D-Glucan maltohydrolase, EC 3.2.1.2
   Starch => 4 D-Glucose + Maltose  (cytosol)

17. alpha-D-Glucoside glucohydrolase, EC 3.2.1.20
   H2O + Maltose => 2 D-Glucose  (cytosol)